Glycine betaine biosynthesis III

Organism: Populus trichocarpa
Source: Plant Reactome R-PTI-1119579

Inferred computationally, by protein orthology, from the curated rice pathway; names of forms and residue numbers follow that pathway's proteins.

Parent pathway: Amino acid biosynthesis

Steps:

(1) betaine-aldehyde dehydrogenase
Inputs: BETALD + NAD+ + H2O
Outputs: BET + NADH
Compartment: chloroplast
Catalyst: Homologues of BADH2, betaine-aldehyde dehydrogenase (NAD+) activity (EC 1.2.1.8)
Where:
  BETALD = betaine aldehyde
  BET = glycine betaine
  Homologues of BADH2 = any of LOC7462540, LOC7484775

Genes (2): LOC7462540, LOC7484775